Organism: Marchantia polymorpha
Source: MapMan bin assignment (MapMan store resource 538)

Component (1):
mapoly0053s0094

Component (1):
mapoly0050s0121

MapMan bin: RNA processing > RNA modification > tRNA maturation > tRNA methylation > TRM6-TRM61 tRNA adenine-methyltransferase complex
Identifier: 16.2.4.12.1
Parent bin: RNA processing > RNA modification > tRNA maturation > tRNA methylation
Child terms with annotated genes: RNA processing > RNA modification > tRNA maturation > tRNA methylation > TRM6-TRM61 tRNA adenine-methyltransferase complex > component TRM61 (1); RNA processing > RNA modification > tRNA maturation > tRNA methylation > TRM6-TRM61 tRNA adenine-methyltransferase complex > component TRM6 (1)
